Regulon: gene29973-v1.0-hybrid targets
Species: Fragaria vesca
Database: PlantRegMap
Method: promoter motif matches that lie in conserved elements or pass the FunTFBS conservation filter

Targets with a functional binding site (FunTFBS) (13):
gene01351-v1.0-hybrid, gene02245-v1.0-hybrid, gene04921-v1.0-hybrid, gene09162-v1.0-hybrid, gene09579-v1.0-hybrid, gene16188-v1.0-hybrid, gene17891-v1.0-hybrid, gene18643-v1.0-hybrid, gene21353-v1.0-hybrid, gene23960-v1.0-hybrid, gene23971-v1.0-hybrid, gene24316-v1.0-hybrid, gene29817-v1.0-hybrid

Targets with a motif in a conserved element (22):
gene00093-v1.0-hybrid, gene03851-v1.0-hybrid, gene04199-v1.0-hybrid, gene04230-v1.0-hybrid, gene04882-v1.0-hybrid, gene05033-v1.0-hybrid, gene06921-v1.0-hybrid, gene11433-v1.0-hybrid, gene11441-v1.0-hybrid, gene12560-v1.0-hybrid, gene13502-v1.0-hybrid, gene13942-v1.0-hybrid, gene15199-v1.0-hybrid, gene20023-v1.0-hybrid, gene21055-v1.0-hybrid, gene21652-v1.0-hybrid, gene26697-v1.0-hybrid, gene27631-v1.0-hybrid, gene29607-v1.0-hybrid, gene29608-v1.0-hybrid, gene31899-v1.0-hybrid, gene32699-v1.0-hybrid
